Organism: Petrocella atlantisensis. Proteins placed by automatic annotation (unreviewed entries).

Member: molybdopterin molybdotransferase (EC 2.10.1.1). Genes: PATL70BA_0756 (A0A3P7NTV9), PATL70BA_0755 (A0A3P7P8V1), PATL70BA_2909 (A0A3P7SAC7)
  adenylyl-molybdopterin + molybdate = Mo-molybdopterin + AMP + H(+) [RHEA:35047]
Member: GTP 3',8-cyclase (EC 4.1.99.22). Genes: moaA (PATL70BA_0754, A0A3P7RV51)
  GTP + AH2 + S-adenosyl-L-methionine = (8S)-3',8-cyclo-7,8-dihydroguanosine 5'-triphosphate + 5'-deoxyadenosine + L-methionine + A + H(+) [RHEA:49576]
Member: cyclic pyranopterin monophosphate synthase (EC 4.6.1.17). Genes: moaC (PATL70BA_0753, A0A3P7PTQ2)
  (8S)-3',8-cyclo-7,8-dihydroguanosine 5'-triphosphate = cyclic pyranopterin phosphate + diphosphate [RHEA:49580]
Other members. Genes: PATL70BA_2908 (A0A3P7PIQ8)

Pathway: molybdopterin biosynthesis (cofactor biosynthesis) in Petrocella atlantisensis.
